A KEGG organism pathway
Organism: Lysobacter gummosus (Prokaryotes > Bacteria > other Gammaproteobacteria > Lysobacter)
Genes are placed on KEGG's reference pathway by orthology. The organism may not use every step.

Reactions
- Daidzin => Daidzein. Daidzin + H2O <=> Daidzein + beta-D-Glucose (R13051, EC 3.2.1.21). Catalysed by beta-glucosidase: exoP (LG3211_0203), exoP (LG3211_1840), exoP (LG3211_4758); beta-glucosidase: LG3211_2767.
- Genistin => Genistein. Genistin + H2O <=> Genistein + beta-D-Glucose (R13052, EC 3.2.1.21). Catalysed by beta-glucosidase: exoP; beta-glucosidase: LG3211_2767.
- Isoquercitrin => Quercetin. Isoquercitrin + H2O <=> Quercetin + beta-D-Glucose (R13065, EC 3.2.1.21). Catalysed by beta-glucosidase: exoP; beta-glucosidase: LG3211_2767.
- Naringenin 7-O-beta-D-glucoside => Naringenin. Naringenin 7-O-beta-D-glucoside + H2O <=> Naringenin + beta-D-Glucose (R13081, EC 3.2.1.21). Catalysed by beta-glucosidase: exoP; beta-glucosidase: LG3211_2767.

Name of this pathway: Degradation of flavonoids - Lysobacter gummosus
KEGG pathway lgu00946
Class: Metabolism > Biosynthesis of other secondary metabolites
